# Solute transport > primary active transport > ABC superfamily > ABC2 family

Organism: Trochodendron aralioides
Source: MapMan bin assignment (PLAZA 5.0)

Solute transport > primary active transport > ABC superfamily > ABC2 family > subfamily ABCA transporter (10):
TAR629G2905, TAR629G0188, TAR636G1590, TAR622G0835, TAR622G0897, TAR629G3477, TAR729G0006, TAR729G0004, TAR629G3184, TAR633G1531

Solute transport > primary active transport > ABC superfamily > ABC2 family > subfamily ABCG transporter (71):
- TAR234G0003
- TAR365G0413
- TAR365G0666
- TAR365G0753
- TAR365G0922
- TAR369G0118
- TAR369G0191
- TAR369G0543
- TAR369G0575
- TAR369G0789
- TAR369G0961
- TAR371G0344
- TAR371G1180
- TAR374G0872
- TAR374G1006
- TAR375G0448
- TAR381G0101
- TAR381G0481
- TAR381G1476
- TAR383G0240
- TAR383G0494
- TAR383G0503
- TAR383G0994
- TAR603G0003
- TAR603G0004
- TAR606G0002
- TAR606G0003
- TAR606G0004
- TAR622G0717
- TAR622G1030
- TAR623G0284
- TAR623G0358
- TAR623G0498
- TAR623G0536
- TAR623G0716
- TAR623G1043
- TAR624G0521
- TAR624G0953
- TAR624G0968
- TAR625G0395
- TAR625G0436
- TAR625G0940
- TAR625G1213
- TAR626G0588
- TAR626G1209
- TAR626G1244
- TAR626G1590
- TAR627G0373
- TAR627G0406
- TAR627G0440
- TAR627G0575
- TAR627G0938
- TAR628G0082
- TAR628G0380
- TAR628G1740
- TAR629G2005
- TAR629G2206
- TAR633G0417
- TAR633G1512
- TAR633G1978
- TAR633G2109
- TAR633G2791
- TAR636G0374
- TAR636G0453
- TAR636G0498
- TAR636G0686
- TAR636G0835
- TAR636G1064
- TAR636G1520
- TAR636G2269
- TAR636G3082

Identifier: 24.1.3.2
Parent bin: Solute transport > primary active transport > ABC superfamily
Child terms with annotated genes: Solute transport > primary active transport > ABC superfamily > ABC2 family > subfamily ABCA transporter (10); Solute transport > primary active transport > ABC superfamily > ABC2 family > subfamily ABCG transporter (71)
